Organism: Sequoiadendron giganteum
Source: MapMan bin assignment (PLAZA 5.0)

Genes assigned to this bin (1):
- SEGI_23673

MapMan bin: Cellular respiration > oxidative phosphorylation > cytochrome c reductase complex > Rieske iron-sulphur component UCR1
Identifier: 2.4.3.4
Parent bin: Cellular respiration > oxidative phosphorylation > cytochrome c reductase complex
